L-cysteine biosynthesis in Natronincola ferrireducens

Class: Amino-acid biosynthesis. Proteins placed by automatic annotation (unreviewed entries).

Sub-pathway: L-cysteine from L-serine
Step 1 of 2: serine O-acetyltransferase (EC 2.3.1.30). Genes: SAMN05660472_02908 (A0A1G9IP14)
  L-serine + acetyl-CoA = O-acetyl-L-serine + CoA [RHEA:24560]
Step 2 of 2: cysteine synthase (EC 2.5.1.47). Genes: SAMN05660472_01917 (A0A1G9ECS9)
  O-acetyl-L-serine + hydrogen sulfide = L-cysteine + acetate [RHEA:14829]
